Phosphatidylethanolamine biosynthesis in Acetobacter orientalis

Class: Phospholipid metabolism. Proteins placed by automatic annotation (unreviewed entries).

Sub-pathway: phosphatidylethanolamine from CDP-diacylglycerol
Step 2 of 2: phosphatidylserine decarboxylase (EC 4.1.1.65). Genes: psd (Abor_008_035, A0A251ZYL2)
  a 1,2-diacyl-sn-glycero-3-phospho-L-serine + H(+) = a 1,2-diacyl-sn-glycero-3-phosphoethanolamine + CO2 [RHEA:20828]
